Pathway: Starch and sucrose metabolism - Spiroplasma litorale
KEGG pathway sll00500
Organism: Spiroplasma litorale (Prokaryotes > Bacteria > Mycoplasmatota > Spiroplasma)
Derived from the reference map by orthology, which does not show that the pathway is active here.
Class: Metabolism > Carbohydrate metabolism

Reactions:
- D-Glucose 1-phosphate <=> D-Glucose 6-phosphate (R08639, EC 5.4.2.2). Catalysed by phosphoglucomutase: manB (SLITO_v1c08020).
- D-Glucose => D-Glucose 6-phosphate. ATP + D-Glucose <=> ADP + D-Glucose 6-phosphate (R00299, EC 2.7.1.2). Catalysed by glucokinase: glk (SLITO_v1c03150).
- D-Glucose 6-phosphate <=> D-Fructose 6-phosphate (R00771, EC 5.3.1.9). Catalysed by glucose-6-phosphate isomerase: pgi (SLITO_v1c02300).
- alpha,alpha-Trehalose => alpha,alpha'-Trehalose 6-phosphate. alpha,alpha-Trehalose + Protein N(pi)-phospho-L-histidine <=> alpha,alpha'-Trehalose 6-phosphate + Protein histidine (R02780, EC 2.7.1.201). Catalysed by sugar PTS system EIIA component: crr (SLITO_v1c00980); trehalose PTS system EIIBC or EIIBCA component: treB (SLITO_v1c05350), treB (SLITO_v1c06480).
- Cellobiose => 6-Phospho-beta-D-glucosyl-(1,4)-D-glucose. Protein N(pi)-phospho-L-histidine + Cellobiose <=> Protein histidine + 6-Phospho-beta-D-glucosyl-(1,4)-D-glucose (R11172, EC 2.7.1.205). Catalysed by cellobiose PTS system EIIA component: celC (SLITO_v1c03120), celC (SLITO_v1c05930); cellobiose PTS system EIIB component: celA (SLITO_v1c03090), celA (SLITO_v1c05980); cellobiose PTS system EIIC component: celB (SLITO_v1c03100), celB (SLITO_v1c05950).
- 6-Phospho-beta-D-glucosyl-(1,4)-D-glucose => D-Glucose 6-phosphate + D-Glucose. 6-Phospho-beta-D-glucosyl-(1,4)-D-glucose + H2O <=> D-Glucose + D-Glucose 6-phosphate (R00839, EC 3.2.1.86). Catalysed by 6-phospho-beta-glucosidase: bglA (SLITO_v1c03070), bglA (SLITO_v1c05670), bglA (SLITO_v1c05810), bglA (SLITO_v1c06360), bglA (SLITO_v1c06490), bglA (SLITO_v1c07130).
- Maltose => Maltose 6'-phosphate. Protein N(pi)-phospho-L-histidine + Maltose <=> Protein histidine + Maltose 6'-phosphate (R04111, EC 2.7.1.208). Catalysed by sugar PTS system EIIA component: crr.
- Sucrose => D-Glucose + D-Fructose. Sucrose + H2O <=> D-Fructose + D-Glucose (R00801, EC 3.2.1.26). Catalysed by beta-fructofuranosidase: scrB (SLITO_v1c04270), scrB (SLITO_v1c05340).
- D-Fructose => D-Fructose 6-phosphate. ATP + D-Fructose <=> ADP + D-Fructose 6-phosphate (R00760, EC 2.7.1.4). Catalysed by fructokinase: scrK (SLITO_v1c04280).
- Sucrose => Sucrose 6-phosphate. Sucrose + Protein N(pi)-phospho-L-histidine <=> Sucrose 6-phosphate + Protein histidine (R00811, EC 2.7.1.211). Catalysed by sucrose PTS system EIIBCA or EIIBC component: scrA (SLITO_v1c04260), scrA (SLITO_v1c06320), scrA (SLITO_v1c06750).
- Sucrose 6-phosphate => D-Fructose + D-Glucose 6-phosphate. Sucrose 6-phosphate + H2O <=> D-Fructose + D-Glucose 6-phosphate (R03921, EC 3.2.1.26). Catalysed by beta-fructofuranosidase: scrB.
- Levan <=> Levanbiose (R11311, EC 3.2.1.65). Catalysed by levanase: SLITO_v1c05280, SLITO_v1c05310, levB (SLITO_v1c06600).
